Pathway: Exopolysaccharide biosynthesis - Fluviicola taffensis
KEGG pathway fte00543
Organism: Fluviicola taffensis (Prokaryotes > Bacteria > Bacteroidota > Fluviicola)
Derived from the reference map by orthology, which does not show that the pathway is active here.
Class: Metabolism > Glycan biosynthesis and metabolism

[Genes]
* Fluta_2051: Glycosyl transferase, family 4, conserved region-containing protein [K02851; EC 2.7.8.33, 2.7.8.35]
* Fluta_0187: membrane bound O-acyl transferase MBOAT family protein [K19294]
* Fluta_0282: membrane bound O-acyl transferase MBOAT family protein [K19294]
* Fluta_0389: membrane bound O-acyl transferase MBOAT family protein [K19294]
* Fluta_1981: membrane bound O-acyl transferase MBOAT family protein [K19294]
